Fructose and mannose metabolism - Belliella baltica
KEGG pathway bbd00051
Organism: Belliella baltica (Prokaryotes > Bacteria > Bacteroidota > Belliella)
The steps and any description are KEGG's general ones. This genome's genes are matched to them by orthology.
Class: Metabolism > Carbohydrate metabolism

GDP-Man biosynthesis, Fru-6P => GDP-Man (module M01000, complete in this genome):
1) D-Fructose 6-phosphate <=> D-Mannose 6-phosphate. D-Mannose 6-phosphate <=> D-Fructose 6-phosphate (R00772, EC 5.3.1.8). Catalysed by mannose-6-phosphate isomerase: Belba_2395.
2) D-Mannose 6-phosphate <=> D-Mannose 1-phosphate (R01818, EC 5.4.2.8). Catalysed by phosphomannomutase: Belba_0648.
3) D-Mannose 1-phosphate => GDP-mannose. GTP + D-Mannose 1-phosphate <=> Diphosphate + GDP-mannose (R00885, EC 2.7.7.13). Catalysed by mannose-1-phosphate guanylyltransferase: Belba_2037.

GDP-L-Fuc biosynthesis, GDP-Man => GDP-L-Fuc (module M01016, complete in this genome):
1) GDP-mannose => GDP-4-dehydro-6-deoxy-D-mannose. GDP-mannose <=> GDP-4-dehydro-6-deoxy-D-mannose + H2O (R00888, EC 4.2.1.47). Catalysed by GDPmannose 4,6-dehydratase: Belba_2386.
2) GDP-4-dehydro-6-deoxy-D-mannose => GDP-L-fucose. GDP-L-fucose + NADP+ <=> GDP-4-dehydro-6-deoxy-D-mannose + NADPH + H+ (R05692, EC 1.1.1.271). Catalysed by GDP-L-fucose synthase: Belba_2383.

Further reactions:
- D-Fructose => D-Fructose 6-phosphate. ATP + D-Fructose <=> ADP + D-Fructose 6-phosphate (R00760, EC 2.7.1.4). Catalysed by fructokinase: Belba_3584.
- D-Fructose 6-phosphate => D-Fructose 1,6-bisphosphate. ATP + D-Fructose 6-phosphate <=> ADP + D-Fructose 1,6-bisphosphate (R00756, EC 2.7.1.11). Catalysed by 6-phosphofructokinase 1: Belba_3374, Belba_3340; ATP-dependent phosphofructokinase / diphosphate-dependent phosphofructokinase: Belba_2616.
- D-Fructose 1,6-bisphosphate => D-Fructose 6-phosphate. D-Fructose 1,6-bisphosphate + H2O <=> D-Fructose 6-phosphate + Orthophosphate (R00762, EC 3.1.3.11). Catalysed by fructose-1,6-bisphosphatase I: Belba_1602.
- D-Fructose 6-phosphate <=> D-Fructose 1,6-bisphosphate. Diphosphate + D-Fructose 6-phosphate <=> Orthophosphate + D-Fructose 1,6-bisphosphate (R00764, EC 2.7.1.90). Catalysed by ATP-dependent phosphofructokinase / diphosphate-dependent phosphofructokinase: Belba_2616.
- D-Fructose 1,6-bisphosphate <=> D-Glyceraldehyde 3-phosphate. D-Fructose 1,6-bisphosphate <=> Glycerone phosphate + D-Glyceraldehyde 3-phosphate (R01068, EC 4.1.2.13). Catalysed by fructose-bisphosphate aldolase, class II: Belba_3342.
- D-Glyceraldehyde 3-phosphate <=> Glycerone phosphate (R01015, EC 5.3.1.1). Catalysed by triosephosphate isomerase (TIM): Belba_1070.
- D-Fructose 1-phosphate <=> Glycerone phosphate + D-Glyceraldehyde (R02568, EC 4.1.2.13). Catalysed by fructose-bisphosphate aldolase, class II: Belba_3342.
- Fructan => D-Fructose. Fructan(n+1) + H2O <=> D-Fructose + Fructan(n) (R00879, EC 3.2.1.80). Catalysed by fructan beta-fructosidase: Belba_3586.
- alpha-D-Glucose <=> D-Fructose (R00878, EC 5.3.1.5). Catalysed by xylose isomerase: Belba_2191.
- D-Allose 6-phosphate <=> D-Allulose 6-phosphate (R09030, EC 5.3.1.6). Catalysed by ribose 5-phosphate isomerase B: Belba_1194.

Modules complete in this genome:
- GDP-L-Fuc biosynthesis, GDP-Man => GDP-L-Fuc (M01016)
- GDP-Man biosynthesis, Fru-6P => GDP-Man (M01000)
